Organism: Gossypium hirsutum
Source: MapMan bin assignment (PLAZA 5.0)

Voltage-gated anion channel (31):
Gohir.A12G076500, Gohir.A11G215300, Gohir.D12G178276, Gohir.D02G122050, Gohir.D12G170100, Gohir.A13G046750, Gohir.A08G085200, Gohir.A09G021500, Gohir.A09G067400, Gohir.A05G304900, Gohir.A03G098300, Gohir.D09G020900, Gohir.A12G175280, Gohir.D02G114800, Gohir.D11G208000, Gohir.D02G166050, Gohir.A03G093060, Gohir.D05G213100, Gohir.D05G304000, Gohir.D13G042700, Gohir.A12G166600, Gohir.D12G074800, Gohir.D11G226320, Gohir.D07G222500, Gohir.D11G222200,
Gohir.D08G094500, Gohir.A07G215500, Gohir.A05G209800, Gohir.D02G100550, Gohir.D09G067100, Gohir.A13G046700

Outer membrane porin (2):
Gohir.A05G177800, Gohir.D05G181200

Outer membrane porin (2):
Gohir.D03G004400, Gohir.A02G175400

Outer membrane porin (10):
Gohir.A03G078300, Gohir.A05G195200, Gohir.A05G259900, Gohir.A05G321300, Gohir.A06G010800, Gohir.D02G094400, Gohir.D05G198400, Gohir.D05G261800, Gohir.D05G323500, Gohir.D06G008200

Outer membrane porin (6):
Gohir.A08G102400 Gohir.A12G247900 Gohir.D12G248600 Gohir.D08G113600 Gohir.A11G015800 Gohir.D11G015800

Outer membrane porin (6):
Gohir.A08G158900, Gohir.D08G179300, Gohir.D09G087800, Gohir.A04G048700, Gohir.A09G088000, Gohir.D04G098300

MapMan bin: Solute transport > porins
Identifier: 24.4
Parent bin: Solute transport
Child terms with annotated genes: Solute transport > porins > voltage-gated anion channel (VDAC) (31); Solute transport > porins > outer membrane porin (OEP21) (2); Solute transport > porins > outer membrane porin (OEP23) (2); Solute transport > porins > outer membrane porin (OEP24) (10); Solute transport > porins > outer membrane porin (OEP37) (6); Solute transport > porins > outer membrane porin (OEP40) (6)
